DTDP-L-rhamnose biosynthesis in Methyloceanibacter marginalis

Class: Carbohydrate biosynthesis. Proteins placed by automatic annotation (unreviewed entries).

Member: dTDP-4-dehydrorhamnose 3,5-epimerase (EC 5.1.3.13). Genes: AUC71_04340 (A0A1E3VTH2)
  dTDP-4-dehydro-6-deoxy-alpha-D-glucose = dTDP-4-dehydro-beta-L-rhamnose [RHEA:16969]
Member: dTDP-4-dehydrorhamnose reductase (EC 1.1.1.133). Genes: AUC71_04330 (A0A1E3VTF4)
  dTDP-beta-L-rhamnose + NADP(+) = dTDP-4-dehydro-beta-L-rhamnose + NADPH + H(+) [RHEA:21796]
